Pyruvate fermentation to lactate in Schistosoma curassoni

Class: Fermentation. Proteins placed by automatic annotation (unreviewed entries).

Sub-pathway: (S)-lactate from pyruvate
Step 1 of 1: L-lactate dehydrogenase (EC 1.1.1.27). Genes: SCUD_LOCUS5318 (A0A183JRH9), SCUD_LOCUS15331 (A0A183KJX2)
  (S)-lactate + NAD(+) = pyruvate + NADH + H(+) [RHEA:23444]
